Organism: Vibrio celticus. Proteins placed by automatic annotation (unreviewed entries).

Member: D-glycero-beta-D-manno-heptose 1-phosphate adenylyltransferase (EC 2.7.7.70); D-glycero-beta-D-manno-heptose-7-phosphate kinase (EC 2.7.1.167). Genes: hldE (VCE7224_01617, A0A1C3JCL2)
  D-glycero-beta-D-manno-heptose 1-phosphate + ATP + H(+) = ADP-D-glycero-beta-D-manno-heptose + diphosphate [RHEA:27465]
  D-glycero-beta-D-manno-heptose 7-phosphate + ATP = D-glycero-beta-D-manno-heptose 1,7-bisphosphate + ADP + H(+) [RHEA:27473]
Member: lipid IVA 3-deoxy-D-manno-octulosonic acid transferase (EC 2.4.99.12). Genes: waaA (VCE7224_01411, A0A1C3JC29)
  lipid IVA (E. coli) + CMP-3-deoxy-beta-D-manno-octulosonate = alpha-Kdo-(2->6)-lipid IVA (E. coli) + CMP + H(+) [RHEA:28066]
Member: 3-deoxy-D-manno-octulosonic acid kinase (EC 2.7.1.166). Genes: kdkA (VCE7224_01403, A0A1C3JC04)
  an alpha-Kdo-(2->6)-lipid IVA + ATP = a 4-O-phospho-alpha-Kdo-(2->6)-lipid IVA + ADP + H(+) [RHEA:74271]

Pathway: LPS core biosynthesis (bacterial outer membrane biogenesis) in Vibrio celticus.
